Morphine addiction - Suncus etruscus (white-toothed pygmy shrew)
KEGG pathway setr05032
Organism: Suncus etruscus (white-toothed pygmy shrew) (Eukaryotes > Animals > Mammals > Eulipotyphla)
Derived from the reference map by orthology, which does not show that the pathway is active here.
Class: Human Diseases > Substance dependence

Morphine is an alkaloid from the plant extracts of opium poppy. Although morphine is highly effective for the treatment of pain, it is also known to be intensely addictive. We now know that the most important brain-reward circuit involves dopamine (DA) -containing neurons in the ventral tegmental area (VTA) of the midbrain and their target areas in the limbic forebrain, in particular, the nucleus accumbens (NAc) and frontal regions of cerebral cortex. Morphine can cause indirect excitation of VTA dopamine neurons by reducing inhibitory synaptic transmission mediated by GABAergic neurons. The chronic use of morphine is characterized by adaptive changes in neurons and neuronal communication; such adaptations (e.g., 'superactivation' of adenylyl cyclase) must underlie altered behaviour associated with morphine dependence and withdrawal syndrome, as well as drug-induced craving and relapse to drug use.

Interactions and regulation (reference wiring, genes placed by orthology)
  Key: -> activation, -| inhibition, => induced expression, =| repressed expression, --- binding, -+- dissociation, ..> indirect effect, -/- lost interaction, ... state change.
  4-Aminobutanoate -> GABRA1 group (GABRA1, GABRA6, GABRA5, GABRA4, GABRA2, GABRA3, GABRB2, GABRB3, GABRB1, GABRG2, GABRG3, GABRG1, GABRD, GABRE, GABRQ, GABRP, 126007243 [GABRG], 126006726 [GABRR], 126006733 [GABRR]); GABBR1/GABBR2
  GABBR1/GABBR2 -> GNAI2 group (GNAI2, GNAI1, GNAI3, GNAO1, GNB1, GNB2, GNB3, GNB4, GNB5, GNG2, GNG3, GNG4, GNG5, GNG7, GNG8, GNG10, GNG11, GNG14, GNG12, GNG13, GNGT1, GNGT2, 126026239 [GNG5], 126020263 [GNG10], 126003829 [GNG10], 126023960 [GNG10], 126033760 [GNG10], 125999484 [GNG10], 126000312 [GNG10], 126010869 [GNG10], 126010895 [GNG10], 126020118 [GNG10])
  GNAI2 group -> KCNJ6
  Morphine sulfate (USP)/Morphine hydrochloride hydrate (JP19)/Morphine (BAN) -> OPRM1
  OPRM1 -> GNAI2 group
  GNAI2 group -> KCNJ3 group (KCNJ3, KCNJ6, KCNJ9, KCNJ5)
  GNAI2 group -| ADCY1 group (ADCY1, ADCY2, ADCY3, ADCY4, ADCY5, ADCY6, ADCY7, ADCY8, ADCY9); CACNA1A/CACNA1B
  ADCY1 group -> 3',5'-Cyclic AMP
  3',5'-Cyclic AMP -> PRKACA/PRKACB
  GRK3 group (GRK3, GRK2, GRK6, GRK5, GRK4) -> OPRM1 (phosphorylation)
  OPRM1 -> GNAS/126013337 [GNAS]
  GNAI2 group -> ADCY1 group
  PRKACA/PRKACB -> GNAI2 group (phosphorylation)
  GNAS/126013337 [GNAS] -> ADCY1 group
  Dopamine -> DRD1
  DRD1 -> GNAS/126013337 [GNAS]
  ARRB1/ARRB2 --- OPRM1
  PRKCA/PRKCB/PRKCG -> ADCY1 group
  PRKCA/PRKCB/PRKCG -> GNAI2 group (phosphorylation)
  Adenosine -> ADORA1

Genes
  OPRM1 (125996440): mu-type opioid receptor [K04215]
  DRD1 (126012227): D(1A) dopamine receptor [K04144]
  ADCY1 (126029834): adenylate cyclase type 1 [K08041; EC 4.6.1.1]
  ADCY2 (126000769): adenylate cyclase type 2 [K08042; EC 4.6.1.1]
  ADCY3 (126024026): adenylate cyclase type 3 [K08043; EC 4.6.1.1]
  ADCY4 (126001049): adenylate cyclase type 4 [K08044; EC 4.6.1.1]
  ADCY5 (126026247): adenylate cyclase type 5 [K08045; EC 4.6.1.1]
  ADCY6 (126022668): adenylate cyclase type 6 [K08046; EC 4.6.1.1]
  ADCY7 (126027080): adenylate cyclase type 7 [K08047; EC 4.6.1.1]
  ADCY8 (125997104): adenylate cyclase type 8 isoform X1 [K08048; EC 4.6.1.1]
  ADCY9 (126001221): adenylate cyclase type 9 [K08049; EC 4.6.1.1]
  SLC32A1 (126017336): vesicular inhibitory amino acid transporter [K15015]
  KCNJ3 (126008767): G protein-activated inward rectifier potassium channel 1 [K04997]
  KCNJ6 (126025599): G protein-activated inward rectifier potassium channel 2 [K05000]
  KCNJ9 (126013957): G protein-activated inward rectifier potassium channel 3 [K05002]
  KCNJ5 (126015697): G protein-activated inward rectifier potassium channel 4 [K04999]
  CACNA1A (126030243): voltage-dependent P/Q-type calcium channel subunit alpha-1A isoform X1 [K04344]
  CACNA1B (126020490): voltage-dependent N-type calcium channel subunit alpha-1B [K04849]
  GABRA1 (126012225): gamma-aminobutyric acid receptor subunit alpha-1 [K05175]
  GABRA6 (126012226): gamma-aminobutyric acid receptor subunit alpha-6 [K05175]
  GABRA5 (126021832): gamma-aminobutyric acid receptor subunit alpha-5 isoform X1 [K05175]
  GABRA4 (126032455): gamma-aminobutyric acid receptor subunit alpha-4 isoform X1 [K05175]
  GABRA2 (126032458): gamma-aminobutyric acid receptor subunit alpha-2 isoform X1 [K05175]
  GABRA3 (125999440): gamma-aminobutyric acid receptor subunit alpha-3 isoform X1 [K05175]
  GABRB2 (126012223): gamma-aminobutyric acid receptor subunit beta-2 isoform X1 [K05181]
  GABRB3 (126021830): gamma-aminobutyric acid receptor subunit beta-3 [K05181]
  GABRB1 (126032460): gamma-aminobutyric acid receptor subunit beta-1 [K05181]
  GABRG2 (126011917): gamma-aminobutyric acid receptor subunit gamma-2 [K05186]
  GABRG3 (126021831): gamma-aminobutyric acid receptor subunit gamma-3 [K05186]
  GABRG1 (126032121): gamma-aminobutyric acid receptor subunit gamma-1 [K05186]
  126007243: LOW QUALITY PROTEIN: gamma-aminobutyric acid receptor subunit gamma-1-like [K05186]
  GABRD (126011537): gamma-aminobutyric acid receptor subunit delta [K05184]
  GABRE (125998944): LOW QUALITY PROTEIN: gamma-aminobutyric acid receptor subunit epsilon [K05185]
  GABRQ (125998946): gamma-aminobutyric acid receptor subunit theta [K05192]
  GABRP (126012230): gamma-aminobutyric acid receptor subunit pi [K05189]
  126006726: LOW QUALITY PROTEIN: gamma-aminobutyric acid receptor subunit rho-2-like [K05190]
  126006733: LOW QUALITY PROTEIN: gamma-aminobutyric acid receptor subunit rho-1-like [K05190]
  GABBR1 (125996385): gamma-aminobutyric acid type B receptor subunit 1 [K04615]
  GABBR2 (126023323): gamma-aminobutyric acid type B receptor subunit 2 [K04615]
  GNAI2 (126014071): guanine nucleotide-binding protein G(i) subunit alpha-2 [K04630]
  GNAI1 (126022872): guanine nucleotide-binding protein G(i) subunit alpha-1 [K04630]
  GNAI3 (125997317): guanine nucleotide-binding protein G(i) subunit alpha-3 [K04630]
  GNAO1 (126027101): guanine nucleotide-binding protein G(o) subunit alpha isoform X1 [K04534]
  GNB1 (126011605): guanine nucleotide-binding protein G(I)/G(S)/G(T) subunit beta-1 [K04536]
  GNB2 (126031035): guanine nucleotide-binding protein G(I)/G(S)/G(T) subunit beta-2 [K04537]
  GNB3 (126006589): guanine nucleotide-binding protein G(I)/G(S)/G(T) subunit beta-3 [K07825]
  GNB4 (126012077): guanine nucleotide-binding protein subunit beta-4 [K04538]
  GNB5 (126002081): guanine nucleotide-binding protein subunit beta-5 [K04539]
  GNG2 (125999572): guanine nucleotide-binding protein G(I)/G(S)/G(O) subunit gamma-2 [K07826]
  GNG3 (126017910): guanine nucleotide-binding protein G(I)/G(S)/G(O) subunit gamma-3 [K04540]
  GNG4 (126030791): guanine nucleotide-binding protein G(I)/G(S)/G(O) subunit gamma-4 [K04541]
  GNG5 (126005956): guanine nucleotide-binding protein G(I)/G(S)/G(O) subunit gamma-5 [K04542]
  126026239: guanine nucleotide-binding protein G(I)/G(S)/G(O) subunit gamma-5 [K04542]
  GNG7 (126031195): guanine nucleotide-binding protein G(I)/G(S)/G(O) subunit gamma-7 [K04543]
  GNG8 (126028279): guanine nucleotide-binding protein G(I)/G(S)/G(O) subunit gamma-8 [K04544]
  126020263: guanine nucleotide-binding protein G(I)/G(S)/G(O) subunit gamma-10-like [K04545]
  126003829: guanine nucleotide-binding protein G(I)/G(S)/G(O) subunit gamma-10 [K04545]
  126023960: guanine nucleotide-binding protein G(I)/G(S)/G(O) subunit gamma-10 [K04545]
  GNG10 (126024701): guanine nucleotide-binding protein G(I)/G(S)/G(O) subunit gamma-10 [K04545]
  126033760: guanine nucleotide-binding protein G(I)/G(S)/G(O) subunit gamma-10 [K04545]
  125999484: guanine nucleotide-binding protein G(I)/G(S)/G(O) subunit gamma-10 [K04545]
  126000312: guanine nucleotide-binding protein G(I)/G(S)/G(O) subunit gamma-10-like [K04545]
  126010869: guanine nucleotide-binding protein G(I)/G(S)/G(O) subunit gamma-10 [K04545]
  126010895: guanine nucleotide-binding protein G(I)/G(S)/G(O) subunit gamma-10-like [K04545]
  126020118: guanine nucleotide-binding protein G(I)/G(S)/G(O) subunit gamma-10 [K04545]
  GNG11 (126024681): guanine nucleotide-binding protein G(I)/G(S)/G(O) subunit gamma-11 [K04546]
  GNG14 (126030830): putative guanine nucleotide-binding protein G(I)/G(S)/G(O) subunit gamma-14 [K04347]
  GNG12 (126010822): guanine nucleotide-binding protein G(I)/G(S)/G(O) subunit gamma-12 [K04347]
  GNG13 (126001569): guanine nucleotide-binding protein G(I)/G(S)/G(O) subunit gamma-13 [K04547]
  GNGT1 (126024671): guanine nucleotide-binding protein G(T) subunit gamma-T1 [K04548]
  GNGT2 (126020139): guanine nucleotide-binding protein G(I)/G(S)/G(O) subunit gamma-T2 [K04549]
  GNAS (126013317): LOW QUALITY PROTEIN: guanine nucleotide-binding protein G(s) subunit alpha [K04632]
  126013337: neuroendocrine secretory protein 55-like [K04632]
  GRK3 (126030572): beta-adrenergic receptor kinase 2 isoform X1 [K00910; EC 2.7.11.15]
  GRK2 (126018096): beta-adrenergic receptor kinase 1 [K00910; EC 2.7.11.15]
  GRK6 (126011942): G protein-coupled receptor kinase 6 isoform X1 [K08291; EC 2.7.11.16]
  GRK5 (125994907): G protein-coupled receptor kinase 5 [K08291; EC 2.7.11.16]
  GRK4 (126032241): G protein-coupled receptor kinase 4 [K08291; EC 2.7.11.16]
  ARRB1 (126018158): beta-arrestin-1 isoform X1 [K04439]
  ARRB2 (126011248): beta-arrestin-2 isoform X1 [K04439]
  PRKCA (126017297): protein kinase C alpha type [K02677; EC 2.7.11.13]
  PRKCB (126030861): protein kinase C beta type isoform X1 [K19662; EC 2.7.11.13]
  PRKCG (126027978): protein kinase C gamma type [K19663; EC 2.7.11.13]
  PRKACA (126030328): cAMP-dependent protein kinase catalytic subunit alpha [K04345; EC 2.7.11.11]
  PRKACB (126005939): cAMP-dependent protein kinase catalytic subunit beta isoform X1 [K04345; EC 2.7.11.11]
  PDE1B (126022490): dual specificity calcium/calmodulin-dependent 3',5'-cyclic nucleotide phosphodiesterase 1B isoform X1 [K13755; EC 3.1.4.17]
  PDE1C (126025476): dual specificity calcium/calmodulin-dependent 3',5'-cyclic nucleotide phosphodiesterase 1C [K13755; EC 3.1.4.17]
  PDE1A (126009193): dual specificity calcium/calmodulin-dependent 3',5'-cyclic nucleotide phosphodiesterase 1A [K13755; EC 3.1.4.17]
  PDE2A (126018133): cGMP-dependent 3',5'-cyclic phosphodiesterase [K18283; EC 3.1.4.17]
  PDE3A (126022025): cGMP-inhibited 3',5'-cyclic phosphodiesterase 3A [K19021; EC 3.1.4.17]
  PDE3B (126018893): cGMP-inhibited 3',5'-cyclic phosphodiesterase 3B [K13296; EC 3.1.4.17]
  PDE4C (126030199): cAMP-specific 3',5'-cyclic phosphodiesterase 4C [K13293; EC 3.1.4.53]
  PDE4A (126030284): cAMP-specific 3',5'-cyclic phosphodiesterase 4A isoform X1 [K13293; EC 3.1.4.53]
  PDE4B (126010827): LOW QUALITY PROTEIN: cAMP-specific 3',5'-cyclic phosphodiesterase 4B [K13293; EC 3.1.4.53]
  PDE4D (126001492): cAMP-specific 3',5'-cyclic phosphodiesterase 4D isoform X1 [K13293; EC 3.1.4.53]
  PDE7A (126020360): high affinity cAMP-specific 3',5'-cyclic phosphodiesterase 7A [K18436; EC 3.1.4.53]
  PDE7B (126029706): cAMP-specific 3',5'-cyclic phosphodiesterase 7B [K18436; EC 3.1.4.53]
  PDE8A (126022366): high affinity cAMP-specific and IBMX-insensitive 3',5'-cyclic phosphodiesterase 8A [K18437; EC 3.1.4.53]
  PDE8B (125997756): high affinity cAMP-specific and IBMX-insensitive 3',5'-cyclic phosphodiesterase 8B isoform X1 [K18437; EC 3.1.4.53]
  125996205: cAMP and cAMP-inhibited cGMP 3',5'-cyclic phosphodiesterase 10A-like [K18438; EC 3.1.4.17, 3.1.4.35]
  125996554: cAMP and cAMP-inhibited cGMP 3',5'-cyclic phosphodiesterase 10A [K18438; EC 3.1.4.17, 3.1.4.35]
  PDE11A (126009051): dual 3',5'-cyclic-AMP and -GMP phosphodiesterase 11A [K13298; EC 3.1.4.17, 3.1.4.35]
  ADORA1 (126004205): adenosine receptor A1 [K04265]

Compounds on the reference map, across all species
AMP; Calcium cation; Adenosine; Potassium cation; 4-Aminobutanoate; 3',5'-Cyclic AMP; Cl-; Dopamine

Related pathways
  GABAergic synapse; Dopaminergic synapse
